L-asparagine biosynthesis in Romboutsia ilealis

Class: Amino-acid biosynthesis. Proteins placed by automatic annotation (unreviewed entries).

Sub-pathway: L-asparagine from L-aspartate (ammonia route)
Step 1 of 1: aspartate--ammonia ligase (EC 6.3.1.1). Genes: asnA (CRIB_2042, A0A1V1I3E6)
  L-aspartate + NH4(+) + ATP = L-asparagine + AMP + diphosphate + H(+) [RHEA:11372]
